319707.12 (emmamglass/ProbioticsAndWomensHealth): Xylene degradation
Organism: Mycolicibacterium aubagnense
9 reactions and 8 genes.
The model file names no subsystems; reactions are grouped by the subsystem or pathway that their identifiers have in BiGG, VMH, KEGG or MetaCyc, so a group may be only a fragment of its pathway.
The model names genes by KEGG entries, such as vbo:CKY39_28510. These are probably homologs, not this organism's own genes.

reaction | equation | compartment | EC | gene rule | PMID
2-Hydroxy-5-methyl-cis,cis-muconic-semialdehyde formylhydrolase | 2-Hydroxy-5-methyl-cis,cis-muconic semialdehyde + H2O → 2-Hydroxy-cis-hex-2,4-dienoate + Formate + H+ | cytosol | 3.7.1.9 | vbo:CKY39_28510 or fla:SY85_23985 or pat:Patl_0074 or myn:MyAD_16575 | -
rxn03603 | Toluate + NADPH + O2 + H+ → 4-Methylcyclohexa-3,5-diene-1,2-cis-diol-1-carboxylic acid + NADP | cytosol | 1.14.12.- | mav:MAV_5083 or nfr:ERS450000_01244 | -
rxn03728 | o-Toluate + NADH + O2 + H+ → 1,2-Dihydroxy-6-methylcyclohexa-3,5-dienecarboxylate + NAD | cytosol | 1.14.12.- | mav:MAV_5083 or nfr:ERS450000_01244 | -
benzoate 1,2-dioxygenase | NADH + O2 + H+ + Toluate → 4-Methylcyclohexa-3,5-diene-1,2-cis-diol-1-carboxylic acid + NAD | cytosol | 1.14.12.- | mav:MAV_5083 or nfr:ERS450000_01244 | -
benzoate 1,2-dioxygenase | m-toluate + NADH + O2 + H+ → 1,2-Dihydroxy-3-methylcyclohexa-3,5-dienecarboxylate + NAD | cytosol | 1.14.12.- | mav:MAV_5083 or nfr:ERS450000_01244 | -
2-Hydroxy-5-Methyl-Cis,Cis-Muconate 2-Oxo-5-Methyl-Cis-Muconate Isomerase | 2-Hydroxy-5-methyl-cis,cis-muconate ⇌ 2-Oxo-5-methyl-cis-muconate | cytosol | 5.3.2.- | bcep:APZ15_20000 | -
4-Methylbenzyl alcohol:NAD+ oxidoreductase | 4-Tolylcarbinol + NAD ⇌ p-Tolualdehyde + NADH + H+ | cytosol | 1.1.1.90 | myv:G155_09920 | -
rxn03650 | 2-Methylbenzyl alcohol + NAD ⇌ o-Tolualdehyde + NADH + H+ | cytosol | 1.1.1.90 | myv:G155_09920 | -
Benzyl alcohol dehydrogenase | 3-methylbenzylalcohol + NAD ⇌ m-Tolualdehyde + NADH + H+ | cytosol | 1.1.1.90 | myv:G155_09920 | -